EMBL GEMs Clostridium populeti 743A: Methylglyoxal Metabolism
Organism: Clostridium populeti 743A
4 reactions and 6 genes.
The model file names no subsystems; reactions are grouped by the subsystem or pathway that their identifiers have in BiGG, VMH, KEGG or MetaCyc, so a group may be only a fragment of its pathway.

- H2O + (R)-S-Lactoylglutathione -> Reduced glutathione + H+ + D-Lactate in the cytosol. Hydroxyacylglutathione hydrolase (EC 3.1.2.6), encoded by WP_092560307.1.
- H+ + D-Lactaldehyde + Nicotinamide adenine dinucleotide - reduced <-> (R)-Propane-1,2-diol + Nicotinamide adenine dinucleotide in the cytosol. Lacaldehyde reductase (R-propane-1,2-diol forming) (EC 1.1.1.77), encoded by WP_092563716.1.
- Dihydroxyacetone phosphate -> Methylglyoxal + Phosphate in the cytosol. Methylglyoxal synthase (EC 4.2.3.3), encoded by WP_092560362.1 or WP_092562510.1 or WP_092562815.1 (can also be spontaneous).
- H+ + Methylglyoxal + Nicotinamide adenine dinucleotide phosphate - reduced -> Acetol + Nicotinamide adenine dinucleotide phosphate in the cytosol. Aldose reductase (methylglyoxal) (EC 1.1.1.-), encoded by WP_092558711.1.